# Sphingolipid metabolism - Micromys minutus (European harvest mouse)
KEGG pathway mmiu00600
Organism: Micromys minutus (European harvest mouse)
Genes are placed on KEGG's reference pathway by orthology. The organism may not use every step.
Only part of this genome's gene assignments is listed here.
Class: Metabolism > Lipid metabolism

Reactions
Sphinganine => Dihydroceramide. Acyl-CoA + Sphinganine <=> CoA + Dihydroceramide (R06517, EC 2.3.1.297, 2.3.1.298). Catalysed by very-long-chain ceramide synthase / ultra-long-chain ceramide synthase: CERS3 (308418764).
Glucosylceramide => Lactosylceramide. Glucosylceramide + UDP-alpha-D-galactose <=> Lactosylceramide + UDP (R03354, EC 2.4.1.274). Catalysed by beta-1,4-galactosyltransferase 6: B4GALT6 (308423579).
Sphingosine => Sphingosine 1-phosphate. Sphingosine + ATP <=> Sphingosine 1-phosphate + ADP (R01926, EC 2.7.1.91). Catalysed by sphingosine kinase: SPHK2 (308413580).
Sphinganine => Sphinganine 1-phosphate. ATP + Sphinganine <=> ADP + Sphinganine 1-phosphate (R02976, EC 2.7.1.91). Catalysed by sphingosine kinase: SPHK2.
Sphinganine 1-phosphate => Sphinganine. Sphinganine 1-phosphate + H2O <=> Sphinganine + Orthophosphate (R06520, EC 3.1.3.4). Catalysed by phospholipid phosphatase: PLPP3 (308423816), PLPP1 (308433608), PLPP2 (308434642).
N-Acylsphingosine => Ceramide 1-phosphate. ATP + N-Acylsphingosine <=> ADP + Ceramide 1-phosphate (R01495, EC 2.7.1.138). Catalysed by ceramide kinase: CERK (308438445).
Ceramide 1-phosphate => N-Acylsphingosine. Ceramide 1-phosphate + H2O <=> N-Acylsphingosine + Orthophosphate (R06522, EC 3.1.3.4). Catalysed by phospholipid phosphatase: PLPP3, PLPP1, PLPP2.
Galactosylceramide => N-Acylsphingosine. Galactosylceramide + H2O <=> D-Galactose + N-Acylsphingosine (R03617, EC 3.2.1.46). Catalysed by galactosylceramidase: GALC (308437618).
Sphingomyelin => N-Acylsphingosine. Sphingomyelin + H2O <=> N-Acylsphingosine + Choline phosphate (R02541, EC 3.1.4.12). Catalysed by sphingomyelin phosphodiesterase: SMPD1 (308417051).
N-Acylsphingosine <=> Sphingomyelin. N-Acylsphingosine + Phosphatidylcholine <=> Sphingomyelin + 1,2-Diacyl-sn-glycerol (R08969, EC 2.7.8.27). Catalysed by sphingomyelin synthase / ceramide phosphoethanolamine synthase / phosphatidylethanolamine phospholipase C: SGMS2 (308419785).
N-Acylsphingosine => Ceramide phosphoethanolamine. Phosphatidylethanolamine + N-Acylsphingosine <=> Ceramide phosphoethanolamine + 1,2-Diacyl-sn-glycerol (R13541, EC 2.7.8.48). Catalysed by sphingomyelin synthase / ceramide phosphoethanolamine synthase / phosphatidylethanolamine phospholipase C: SGMS2; ceramide phosphoethanolamine synthase / phosphatidylethanolamine phospholipase C: SAMD8 (308428467).
Digalactosylceramide => Galactosylceramide. Digalactosylceramide + H2O <=> Galactosylceramide + D-Galactose (R04019, EC 3.2.1.22). Catalysed by alpha-galactosidase: GLA (308415423).
Galactosylceramide => Sulfatide. 3'-Phosphoadenylyl sulfate + Galactosylceramide <=> Adenosine 3',5'-bisphosphate + Sulfatide (R04017, EC 2.8.2.11). Catalysed by galactosylceramide sulfotransferase: GAL3ST1 (308432300).
Sulfatide => Galactosylceramide. Sulfatide + H2O <=> Galactosylceramide + Sulfate (R04856, EC 3.1.6.8). Catalysed by arylsulfatase A: ARSA (308438448).
Digalactosylceramide => Digalactosylceramide sulfate. 3'-Phosphoadenylyl sulfate + Digalactosylceramide <=> Adenosine 3',5'-bisphosphate + Digalactosylceramide sulfate (R05105, EC 2.8.2.11). Catalysed by galactosylceramide sulfotransferase: GAL3ST1.
Sphingosine => N-Acylsphingosine. Acyl-CoA + Sphingosine <=> CoA + N-Acylsphingosine (R01496, EC 2.3.1.297, 2.3.1.298). Catalysed by very-long-chain ceramide synthase / ultra-long-chain ceramide synthase: CERS3.
Psychosine => Sphingosine. Psychosine + H2O <=> D-Galactose + Sphingosine (R13179, EC 3.2.1.46). Catalysed by galactosylceramidase: GALC.
Lactosylceramide => Lactosylceramide sulfate. 3'-Phosphoadenylyl sulfate + Lactosylceramide <=> Adenosine 3',5'-bisphosphate + Lactosylceramide sulfate (R12960, EC 2.8.2.11). Catalysed by galactosylceramide sulfotransferase: GAL3ST1.
Lactosylceramide sulfate => Lactosylceramide. Lactosylceramide sulfate + H2O <=> Lactosylceramide + Sulfate (R12961, EC 3.1.6.8). Catalysed by arylsulfatase A: ARSA.
Lactosylceramide sulfate => Gangliotriaosylceramide-II3 sulfate. UDP-N-acetyl-D-galactosamine + Lactosylceramide sulfate <=> UDP + Gangliotriaosylceramide-II3 sulfate (R12962, EC 2.4.1.92). Catalysed by (N-Acetylneuraminyl)-galactosylglucosylceramide N-acetylgalactosaminyltransferase: B4GALNT1 (308435350).
Sphingosine 1-phosphate => Sphingosine. Sphingosine 1-phosphate + H2O <=> Sphingosine + Orthophosphate (R06521, EC 3.1.3.4). Catalysed by phospholipid phosphatase: PLPP3, PLPP1, PLPP2.
alpha-D-Galactosyl-(1->4)-beta-D-galactosyl-(1->4)-beta-D-glucosyl-(1<->1)-ceramide => Lactosylceramide. alpha-D-Galactosyl-(1->4)-beta-D-galactosyl-(1->4)-beta-D-glucosyl-(1<->1)-ceramide + H2O <=> D-Galactose + Lactosylceramide (R03618, EC 3.2.1.22). Catalysed by alpha-galactosidase: GLA.

Modules complete in this genome
Lactosylceramide biosynthesis (M00066)
Sphingosine biosynthesis (M00099)
